One subsystem of 8010 (GEMsforTrophicLevels), a genome-scale metabolic model of Esox lucius: 90 reactions and 132 genes.

- 5-pp-inspP5 + H2O => H+ + myo-inositol-hexakisphosphate + Pi in the nucleus. HMR_7654 (EC 2.7.4.21), encoded by ppip5k1b or ppip5k1a or LOC109614610 or ip6k2b or ppip5k2 or ip6k1.
- 1D-myo-inositol-1,3,4,6-tetrakisphosphate + ATP => 1D-myo-inositol-1,3,4,5,6-pentakisphosphate + ADP + H+ in the nucleus. HMR_8800 (EC 2.7.1.151), encoded by ENSELUG00000003019.
- 1D-myo-inositol-bisdiphosphate-tetrakisphosphate + 2 H2O => 1D-myo-inositol-1,3,4,5,6-pentakisphosphate + H+ + Pi + PPi in the nucleus. HMR_8836 (EC 2.7.4.21), encoded by ppip5k1b or ppip5k1a or LOC109614610 or ip6k2b or ppip5k2 or ip6k1.
- ATP + 1-phosphatidyl-1D-myo-inositol-4-phosphate => ADP + H+ + 1-phosphatidyl-1D-myo-inositol-3,4-bisphosphate in the endoplasmic reticulum. Phosphatidylinositol 4-Phosphate 3-Kinase, Endoplasmic Reticulum (EC 2.7.1.68), encoded by pik3c2b. PMID 9830063.
- H2O + PI pool => 1,2-diacylglycerol-LD-PI pool + H+ + inositol-1-phosphate in the cytosol. HMR_0663 (EC 3.1.4.11), encoded by plcl1 or plcg1 or plcd1a or plce1 or plcb2 or plcd3b or LOC105028902 or ENSELUG00000008603 or plch1 or plcb3 or LOC105017521 or LOC105017520 or LOC105031658 or plcd4b or LOC105021871 or plch2a or plcg2 or plcd1b or plcd4a or plcd3a or plch2b or LOC105021417. PMID 11509606, 7356635.
- inositol-1-phosphate => glucose-6-phosphate in the cytosol. HMR_4308 (EC 5.5.1.4), encoded by LOC105019860. PMID 12941308.
- glucose-6-phosphate => 1D-myo-inositol-3-phosphate in the cytosol. HMR_6572 (EC 5.5.1.4), encoded by LOC105019860.
- 1D-myo-inositol-3-phosphate + H2O => inositol + Pi in the cytosol. HMR_6571 (EC 3.1.3.25), encoded by impa2 or LOC105019513 or bpnt2.
- inositol + O2 => glucuronate + H+ + H2O in the cytosol. HMR_6539 (EC 1.13.99.1), encoded by miox. PMID 15504367, 2226462, 6822903.
- H2O + inositol-1-phosphate => inositol + Pi in the cytosol. HMR_6540 (EC 3.1.3.25), encoded by impa2 or LOC105019513 or bpnt2. PMID 1319157, 2829849, 2906139, 2999094.
- ATP + PI pool => 1-phosphatidyl-1D-myo-inositol-3-phosphate + ADP + H+ in the cytosol. HMR_6542 (EC 2.7.1.137), encoded by pik3c3.
- 1-phosphatidyl-1D-myo-inositol-3-phosphate + H2O => PI pool + Pi in the cytosol. HMR_6543 (EC 3.1.3.64), encoded by mtmr12. PMID 7556092.
- ATP + PI pool => 1-phosphatidyl-1D-myo-inositol-4-phosphate + ADP + H+ in the cytosol. HMR_6546 (EC 2.7.1.67), encoded by pi4k2b or LOC105012700 or pi4k2a or pi4kab or LOC105021390. PMID 7556092.
- 1-phosphatidyl-1D-myo-inositol-4-phosphate + H2O => PI pool + Pi in the cytosol. HMR_6547 (EC 3.1.3.-), encoded by sacm1la or sacm1lb or pmpca or plppr5b or plpp7a or ctdspl2a or LOC105017650 or dusp11 or LOC105005627 or ENSELUG00000007194 or nt5dc3 or mtmr2 or mtmr6 or mtmr7a or mtmr8 or ENSELUG00000011031 or mtmr1a or sgpp1b or mtmr14 or sgpp2 or fig4a or ctdspl2b or inpp5f or zgc:77752 or LOC105015111 or phpt1. PMID 7556092.
- ATP + PI pool => 1-phosphatidyl-1D-myo-inositol-5-phosphate + ADP + H+ in the cytosol. HMR_6579 (EC 2.7.1.68), encoded by LOC105014163 or LOC105022262 or LOC105008609 or pip5k1bb or LOC105029228 or pip5k1ba or pip5k1ca or ENSELUG00000021638. PMID 9211928, 10231032, 11493657, 10358929.
- 1-phosphatidyl-1D-myo-inositol-5-phosphate + ATP => ADP + H+ + phosphatidylinositol-4,5-bisphosphate in the cytosol. HMR_6554 (EC 2.7.1.149), encoded by pip4k2ca or LOC105021458 or pip4k2aa or LOC105016973. PMID 9356448, 7567999, 11756679, 9295334, 7556092.
- H2O + phosphatidylinositol-4,5-bisphosphate => 1-phosphatidyl-1D-myo-inositol-4-phosphate + Pi in the cytosol. HMR_6552 (EC 3.1.3.36), encoded by inpp5e or synj1 or inpp5b or ocrl.
- 1-phosphatidyl-1D-myo-inositol-4-phosphate + ATP => 1-phosphatidyl-1D-myo-inositol-3,4-bisphosphate + ADP + H+ in the cytosol. HMR_6548 (EC 2.7.1.154), encoded by (pik3c2b and pik3c2a) or pik3r5 or ENSELUG00000026965.
- 1-phosphatidyl-1D-myo-inositol-3,4-bisphosphate + H2O => 1-phosphatidyl-1D-myo-inositol-3-phosphate + Pi in the cytosol. 1-Phosphatidyl-1D-Myo-Inositol-3, 4-Bisphosphate 4-Phosphohydrolase (EC 3.1.3.66), encoded by inpp4ab or LOC105031512 or inpp4b or inpp4aa.
- 1-phosphatidyl-1D-myo-inositol-3-phosphate + ATP => 1-phosphatidyl-myo-inositol-3,5-bisphosphate + ADP + H+ in the cytosol. HMR_6544 (EC 2.7.1.150), encoded by pikfyve. PMID 9211928, 10231032, 11493657, 10358929.
- 1-phosphatidyl-myo-inositol-3,5-bisphosphate + H2O => 1-phosphatidyl-1D-myo-inositol-3-phosphate + Pi in the cytosol. HMR 6545 (EC 3.1.3.-), encoded by sacm1la or sacm1lb or pmpca or plppr5b or plpp7a or LOC105024395 or ctdspl2a or LOC105017650 or dusp11 or LOC105005627 or ENSELUG00000007194 or nt5dc3 or mtmr2 or mtmr6 or mtmr7a or mtmr8 or ENSELUG00000011031 or mtmr1a or sgpp1b or mtmr14 or sgpp2 or fig4a or ctdspl2b or inpp5f or zgc:77752 or LOC105015111 or ENSELUG00000031656 or phpt1.
- 1-phosphatidyl-1D-myo-inositol-3-phosphate + ATP => 1-phosphatidyl-1D-myo-inositol-3,4-bisphosphate + ADP + H+ in the cytosol. HMR_8813 (EC 2.7.1.68), encoded by LOC105014163 or LOC105022262 or LOC105008609 or pip5k1bb or LOC105029228 or pip5k1ba or pip5k1ca or ENSELUG00000021638.
- 1-phosphatidyl-1D-myo-inositol-3,4-bisphosphate + H2O => 1-phosphatidyl-1D-myo-inositol-4-phosphate + Pi in the cytosol. Phosphatidylinositol-3, 4, 5-Trisphosphate 3-Phosphatase (EC 3.1.3.67), encoded by tpte or ENSELUG00000026473.
- 1-phosphatidyl-1D-myo-inositol-4-phosphate + ATP => ADP + H+ + phosphatidylinositol-4,5-bisphosphate in the cytosol. HMR_6551 (EC 2.7.1.68), encoded by LOC105014163 or LOC105022262 or LOC105008609 or pip5k1bb or LOC105029228 or pip5k1ba or pip5k1ca or ENSELUG00000021638.
- H2O + phosphatidylinositol-4,5-bisphosphate => 1-phosphatidyl-1D-myo-inositol-5-phosphate + Pi in the cytosol. HMR_6553 (EC 3.1.3.78), encoded by pip4p1b or ENSELUG00000012051 or pip4p2.
- 1-phosphatidyl-1D-myo-inositol-5-phosphate + H2O => PI pool + Pi in the cytosol. Phosphatidylinositol-3, 4, 5-Trisphosphate 3-Phosphatase (EC 3.1.3.67), encoded by tpte or ENSELUG00000026473. PMID 7556092, 9367831.
- 1-phosphatidyl-1D-myo-inositol-5-phosphate + ATP => 1-phosphatidyl-myo-inositol-3,5-bisphosphate + ADP + H+ in the cytosol. HMR_6587 (EC 2.7.1.137), encoded by pik3c3. PMID 9211928, 9043658, 11493657, 10358929.
- 1-phosphatidyl-1D-myo-inositol-5-phosphate + ATP => ADP + H+ + phosphatidylinositol-3,5-bisphosphate in the cytosol. HMR_8824 (EC 2.7.1.137), encoded by pik3c3.
- H2O + phosphatidylinositol-3,5-bisphosphate => 1-phosphatidyl-1D-myo-inositol-5-phosphate + Pi in the cytosol. HMR_6591 (EC 3.1.3.-), encoded by sacm1la or sacm1lb or pmpca or plppr5b or plpp7a or ctdspl2a or LOC105017650 or dusp11 or LOC105005627 or ENSELUG00000007194 or nt5dc3 or mtmr2 or mtmr6 or mtmr7a or mtmr8 or ENSELUG00000011031 or mtmr1a or sgpp1b or mtmr14 or sgpp2 or fig4a or ctdspl2b or inpp5f or zgc:77752 or LOC105015111 or phpt1. PMID 7556092.
- ATP + phosphatidylinositol-3,5-bisphosphate => ADP + H+ + phosphatidylinositol-3,4,5-trisphosphate in the cytosol. 1-Phosphatidylinositol-4-Phosphate 5-Kinase (EC 2.7.1.68), encoded by LOC105014163 or LOC105022262 or LOC105008609 or pip5k1bb or LOC105029228 or pip5k1ba or pip5k1ca or ENSELUG00000021638. PMID 9211928, 10231032, 11493657, 10358929.
- H2O + phosphatidylinositol-3,4,5-trisphosphate => phosphatidylinositol-4,5-bisphosphate + Pi in the cytosol. HMR_6556 (EC 3.1.3.67), encoded by tpte or ENSELUG00000026473.
- ATP + phosphatidylinositol-4,5-bisphosphate => ADP + H+ + phosphatidylinositol-3,4,5-trisphosphate in the cytosol. HMR_6555 (EC 2.7.1.153), encoded by ((LOC105025897 or LOC105028918) and (pik3r1 or LOC105025378)) or pik3r2 or LOC105021974 or LOC105012281 or pik3r5 or pik3r6b or LOC105026229 or pik3cd or pik3cb or pik3cg or pik3r3b.
- H2O + phosphatidylinositol-3,4,5-trisphosphate => 1-phosphatidyl-1D-myo-inositol-3,4-bisphosphate + Pi in the cytosol. HMR_6557 (EC 3.1.3.-), encoded by sacm1la or sacm1lb or pmpca or plppr5b or plpp7a or LOC105024395 or ctdspl2a or LOC105017650 or dusp11 or LOC105005627 or ENSELUG00000007194 or nt5dc3 or mtmr2 or mtmr6 or mtmr7a or mtmr8 or ENSELUG00000011031 or mtmr1a or sgpp1b or mtmr14 or sgpp2 or fig4a or ctdspl2b or inpp5f or zgc:77752 or LOC105015111 or ENSELUG00000031656 or phpt1. PMID 7556092.
- 1-phosphatidyl-1D-myo-inositol-3,4-bisphosphate + ATP => ADP + H+ + phosphatidylinositol-3,4,5-trisphosphate in the cytosol. HMR_6592 (EC 2.7.1.68), encoded by LOC105014163 or LOC105022262 or LOC105008609 or pip5k1bb or LOC105029228 or pip5k1ba or pip5k1ca or ENSELUG00000021638. PMID 9211928, 10231032, 11493657, 10358929.
- H2O + phosphatidylinositol-3,4,5-trisphosphate => phosphatidylinositol-3,5-bisphosphate + Pi in the cytosol. Phosphatidylinositol-3, 4, 5-Trisphosphate 3-Phosphatase (EC 3.1.3.67), encoded by tpte or ENSELUG00000026473. PMID 7556092.
- H2O + phosphatidylinositol-4,5-bisphosphate => 1,2-diacylglycerol-LD-PI pool + D-myo-inositol-1,4,5-trisphosphate + H+ in the cytosol. HMR_6559 (EC 3.1.4.11), encoded by plcl1 or plcg1 or plcd1a or plce1 or plcb2 or plcd3b or LOC105028902 or ENSELUG00000008603 or plch1 or plcb3 or LOC105017521 or LOC105017520 or LOC105031658 or plcd4b or LOC105021871 or plch2a or plcg2 or plcd1b or plcd4a or plcd3a or plch2b or LOC105021417.
- D-myo-inositol-1,4,5-trisphosphate + H2O => 1D-myo-inositol-1,4-bisphosphate + Pi in the cytosol. HMR_6560 (EC 3.1.3.56), encoded by inpp5kb or inpp5ka or inpp5jb or inpp5a or inpp5ja.
- 1D-myo-inositol-1,4-bisphosphate + H2O => 1D-myo-inositol-4-phosphate + Pi in the cytosol. HMR_6561 (EC 3.1.3.57), encoded by inpp1.
- 1D-myo-inositol-4-phosphate + H2O => inositol + Pi in the cytosol. HMR_6562 (EC 3.1.3.25), encoded by impa2 or LOC105019513 or bpnt2.
- 1D-myo-inositol-1,4-bisphosphate + H2O => inositol-1-phosphate + Pi in the cytosol. HMR_8806, no gene assigned.
- ATP + D-myo-inositol-1,4,5-trisphosphate => 1D-myo-inositol-1,3,4,5-tetrakisphosphate + ADP + H+ in the cytosol. HMR_6563 (EC 2.7.1.127), encoded by itpka or itpkca or itpkcb or itpkb.
- 1D-myo-inositol-1,3,4,5-tetrakisphosphate + H2O => D-myo-inositol-1,4,5-trisphosphate + Pi in the cytosol. HMR_6564 (EC 3.1.3.62), encoded by minpp1b or ENSELUG00000007637.
- ATP + D-myo-inositol-1,4,5-trisphosphate => 1D-myo-inositol-1,4,5,6-tetrakisphosphate + ADP + H+ in the cytosol. HMR_6573 (EC 2.7.1.151), encoded by ENSELUG00000003019.
- 1D-myo-inositol-1,4,5,6-tetrakisphosphate + ATP => 1D-myo-inositol-1,3,4,5,6-pentakisphosphate + ADP + H+ in the cytosol. HMR_6574 (EC 2.7.1.151), encoded by ENSELUG00000003019.
- 1D-myo-inositol-1,3,4,5,6-pentakisphosphate + ADP + H+ <=> 1D-myo-inositol-3,4,5,6-tetrakisphosphate + ATP in the cytosol. HMR_6575 (EC 2.7.1.134), encoded by itpk1b or itpk1a.
- 1D-myo-inositol-1,3,4,5,6-pentakisphosphate + ATP => ADP + H+ + myo-inositol-hexakisphosphate in the cytosol. HMR_6576 (EC 2.7.1.158), encoded by ippk.
- ATP + myo-inositol-hexakisphosphate => 5-pp-inspP5 + ADP in the cytosol. HMR_7652 (EC 2.7.4.21), encoded by ppip5k1b or ppip5k1a or LOC109614610 or ip6k2b or ppip5k2 or ip6k1.
- 5-pp-inspP5 + H2O => H+ + myo-inositol-hexakisphosphate + Pi in the cytosol. HMR_7655 (EC 3.6.1.52), encoded by ENSELUG00000019268 or ENSELUG00000020596 or nudt4a or nudt4b.
- 5-pp-inspP5 + ATP => 1D-myo-inositol-bisdiphosphate-tetrakisphosphate + ADP in the cytosol. HMR_7656 (EC 2.7.4.24), encoded by ppip5k1b or ppip5k1a or ppip5k2.
- 1D-myo-inositol-bisdiphosphate-tetrakisphosphate + 2 H2O => 1D-myo-inositol-1,3,4,5,6-pentakisphosphate + H+ + Pi + PPi in the cytosol. HMR_8835 (EC 2.7.4.21), encoded by ppip5k1b or ppip5k1a or LOC109614610 or ip6k2b or ppip5k2 or ip6k1.
- 1D-myo-inositol-1,3,4,5,6-pentakisphosphate + H2O => 1D-myo-inositol-1,4,5,6-tetrakisphosphate + Pi in the cytosol. HMR_10067, encoded by ENSELUG00000003019.
- 1D-myo-inositol-1,4,5,6-tetrakisphosphate + H2O => D-myo-inositol-1,4,5-trisphosphate + Pi in the cytosol. HMR_10068, no gene assigned.
- 1D-myo-inositol-1,3,4,5-tetrakisphosphate + H2O => 1D-myo-inositol-1,3,4-trisphosphate + Pi in the cytosol. HMR_6565 (EC 3.1.3.56, 3.1.3.86), encoded by inpp5kb or inpp5d or inpp5ka or inpp5jb or inpp5a or inpp5ja.
- 1D-myo-inositol-1,3,4-trisphosphate + ATP => 1D-myo-inositol-1,3,4,5-tetrakisphosphate + ADP + H+ in the cytosol. HMR_6566 (EC 2.7.1.159), encoded by itpk1b or itpk1a.
- 1D-myo-inositol-1,3,4-trisphosphate + ATP => 1D-myo-inositol-1,3,4,6-tetrakisphosphate + ADP + H+ in the cytosol. HMR_6567 (EC 2.7.1.159), encoded by itpk1b or itpk1a.
- 1D-myo-inositol-1,3,4,6-tetrakisphosphate + ATP => 1D-myo-inositol-1,3,4,5,6-pentakisphosphate + ADP + H+ in the cytosol. HMR_6568 (EC 2.7.1.140), encoded by ENSELUG00000003019.
- 1D-myo-inositol-1,3,4-trisphosphate + H2O => 1D-myo-inositol-3,4-bisphosphate + Pi in the cytosol. HMR_6569 (EC 3.1.3.57), encoded by inpp1.
- 1D-myo-inositol-3,4-bisphosphate + H2O => 1D-myo-inositol-3-phosphate + Pi in the cytosol. HMR_6570 (EC 3.1.3.66), encoded by inpp4ab or LOC105031512 or inpp4b or inpp4aa.
- 1D-myo-inositol-1,3,4-trisphosphate + H2O => inositol-1,3-bisphosphate + Pi in the cytosol. HMR_8801, no gene assigned.
- 1-phosphatidyl-1D-myo-inositol-4-phosphate + H2O => 1,2-diacylglycerol-LD-PI pool + 1D-myo-inositol-1,4-bisphosphate + H+ in the cytosol. HMR_8822 (EC 3.1.4.11), encoded by plcl1 or plcg1 or plcd1a or plce1 or plcb2 or plcd3b or LOC105028902 or ENSELUG00000008603 or plch1 or plcb3 or LOC105017521 or LOC105017520 or LOC105031658 or plcd4b or LOC105021871 or plch2a or plcg2 or plcd1b or plcd4a or plcd3a or plch2b or LOC105021417.
- 1-phosphatidyl-1D-myo-inositol-3-phosphate + ATP => ADP + H+ + phosphatidylinositol-3,5-bisphosphate in the cytosol. HMR_8815 (EC 2.7.1.68), encoded by LOC105014163 or LOC105022262 or LOC105008609 or pip5k1bb or LOC105029228 or pip5k1ba or pip5k1ca or ENSELUG00000021638.
- ATP + PI pool => 1-phosphatidyl-1D-myo-inositol-5-phosphate + ADP + H+ in the Golgi apparatus. 1-Phosphatidylinositol-4-Phosphate 5-Kinase (EC 2.7.1.68), encoded by LOC105014163 or LOC105022262 or LOC105008609 or pip5k1bb or LOC105029228 or pip5k1ba or pip5k1ca or ENSELUG00000021638. PMID 9211928, 10231032, 11493657, 10358929.
- 1-phosphatidyl-1D-myo-inositol-5-phosphate + H2O => PI pool + Pi in the Golgi apparatus. Phosphatidylinositol-3, 4, 5-Trisphosphate 3-Phosphatase (EC 3.1.3.67), encoded by tpte or ENSELUG00000026473. PMID 7556092, 9367831.
- 1-phosphatidyl-1D-myo-inositol-5-phosphate + ATP => 1-phosphatidyl-myo-inositol-3,5-bisphosphate + ADP + H+ in the Golgi apparatus. HMR_6588 (EC 2.7.1.137), encoded by pik3c3. PMID 9211928, 9043658, 11493657, 10358929.
- ATP + PI pool => 1-phosphatidyl-1D-myo-inositol-5-phosphate + ADP + H+ in the endoplasmic reticulum. HMR_6581 (EC 2.7.1.68), encoded by LOC105014163 or LOC105022262 or LOC105008609 or pip5k1bb or LOC105029228 or pip5k1ba or pip5k1ca or ENSELUG00000021638. PMID 9211928, 10231032, 11493657, 10358929.
- 1-phosphatidyl-1D-myo-inositol-5-phosphate + H2O => PI pool + Pi in the endoplasmic reticulum. HMR_6585 (EC 3.1.3.67), encoded by tpte or ENSELUG00000026473. PMID 7556092, 9367831.
- ATP + PI pool => 1-phosphatidyl-1D-myo-inositol-3-phosphate + ADP + H+ in the endoplasmic reticulum. HMR_8827 (EC 2.7.1.154), encoded by (pik3c2b and pik3c2a) or ENSELUG00000026965.
- 1-phosphatidyl-1D-myo-inositol-5-phosphate + ATP => 1-phosphatidyl-myo-inositol-3,5-bisphosphate + ADP + H+ in the endoplasmic reticulum. HMR_6589 (EC 2.7.1.137), encoded by pik3c3. PMID 9211928, 9043658, 11493657, 10358929.
- 1-phosphatidyl-1D-myo-inositol-5-phosphate + ATP => ADP + H+ + phosphatidylinositol-3,5-bisphosphate in the endoplasmic reticulum. HMR_8825 (EC 2.7.1.154), encoded by (pik3c2b and pik3c2a) or ENSELUG00000026965.
- 1D-myo-inositol-1,3,4,5-tetrakisphosphate + ATP => 1D-myo-inositol-1,3,4,5,6-pentakisphosphate + ADP + H+ in the nucleus. HMR_8799 (EC 2.7.1.151), encoded by ENSELUG00000003019.
- 1D-myo-inositol-1,4,5,6-tetrakisphosphate + ATP => 1D-myo-inositol-1,3,4,5,6-pentakisphosphate + ADP + H+ in the nucleus. HMR_8803 (EC 2.7.1.151), encoded by ENSELUG00000003019.
- ATP + D-myo-inositol-1,4,5-trisphosphate => 1D-myo-inositol-1,4,5,6-tetrakisphosphate + ADP + H+ in the nucleus. HMR_8804 (EC 2.7.1.151), encoded by ENSELUG00000003019.
- ATP + D-myo-inositol-1,4,5-trisphosphate => 1D-myo-inositol-1,3,4,5-tetrakisphosphate + ADP + H+ in the nucleus. HMR_8805 (EC 2.7.1.151), encoded by ENSELUG00000003019.
- H2O + phosphatidylinositol-3,4,5-trisphosphate => phosphatidylinositol-4,5-bisphosphate + Pi in the nucleus. HMR_8807 (EC 3.1.3.67), encoded by ENSELUG00000026473.
- ATP + phosphatidylinositol-4,5-bisphosphate => ADP + H+ + phosphatidylinositol-3,4,5-trisphosphate in the nucleus. HMR_8816, encoded by LOC105025897 or pik3cd or pik3cb or pik3cg or LOC105028918.
- H2O + phosphatidylinositol-3,4,5-trisphosphate => 1-phosphatidyl-1D-myo-inositol-3,4-bisphosphate + Pi in the nucleus. HMR_8808, encoded by inpp5d or ENSELUG00000011031.
- 1-phosphatidyl-1D-myo-inositol-3,4-bisphosphate + H2O => 1-phosphatidyl-1D-myo-inositol-3-phosphate + Pi in the nucleus. HMR_8810, encoded by inpp4ab or LOC105031512 or inpp4b or inpp4aa.
- 1-phosphatidyl-1D-myo-inositol-3-phosphate + ATP => 1-phosphatidyl-1D-myo-inositol-3,4-bisphosphate + ADP + H+ in the nucleus. HMR_8814, encoded by LOC105014163 or LOC105022262 or LOC105008609 or pip5k1bb or LOC105029228 or pip5k1ba or pip5k1ca or ENSELUG00000021638.
- 1-phosphatidyl-1D-myo-inositol-3,4-bisphosphate + ATP => ADP + H+ + phosphatidylinositol-3,4,5-trisphosphate in the nucleus. HMR_8811, encoded by LOC105014163 or LOC105022262 or LOC105008609 or pip5k1bb or LOC105029228 or pip5k1ba or pip5k1ca or ENSELUG00000021638.
- H2O + phosphatidylinositol-4,5-bisphosphate => 1-phosphatidyl-1D-myo-inositol-4-phosphate + Pi in the nucleus. HMR_8817, encoded by inpp5e or synj1 or inpp5b or ocrl.
- 1-phosphatidyl-1D-myo-inositol-4-phosphate + ATP => 1-phosphatidyl-1D-myo-inositol-3,4-bisphosphate + ADP + H+ in the nucleus. HMR_8819, encoded by (pik3c2b and pik3c2a) or ENSELUG00000026965.
- 1-phosphatidyl-1D-myo-inositol-4-phosphate + H2O => PI pool + Pi in the nucleus. HMR_8820, no gene assigned.
- ATP + PI pool => 1-phosphatidyl-1D-myo-inositol-3-phosphate + ADP + H+ in the nucleus. HMR_8829, encoded by pik3c3.
- ATP + PI pool => 1-phosphatidyl-1D-myo-inositol-4-phosphate + ADP + H+ in the nucleus. HMR_8830, encoded by pi4k2b or LOC105012700 or pi4k2a or pi4kab or LOC105021390.
- 1-phosphatidyl-1D-myo-inositol-4-phosphate + ATP => ADP + H+ + phosphatidylinositol-4,5-bisphosphate in the nucleus. HMR_8821, encoded by LOC105014163 or LOC105022262 or LOC105008609 or pip5k1bb or LOC105029228 or pip5k1ba or pip5k1ca or ENSELUG00000021638.
- H2O + phosphatidylinositol-4,5-bisphosphate => D-myo-inositol-1,4,5-trisphosphate + H+ + 1,2-diacylglycerol-LD-PI pool in the nucleus. HMR_8818 (EC 3.1.4.11), encoded by plcg1 or plcd1a or plce1 or plcb2 or plcd3b or LOC105028902 or plcb3 or LOC105017521 or LOC105017520 or LOC105031658 or plcd4b or plcg2 or plcd1b or plcd4a or plcd3a or LOC105021417.
- 1-phosphatidyl-1D-myo-inositol-4-phosphate + H2O => 1D-myo-inositol-1,4-bisphosphate + H+ + 1,2-diacylglycerol-LD-PI pool in the nucleus. HMR_8823 (EC 3.1.4.11), encoded by LOC105017520 or LOC105031658.
- ATP + PI pool => 1-phosphatidyl-1D-myo-inositol-5-phosphate + ADP + H+ in the nucleus. HMR_8831, encoded by LOC105014163 or LOC105022262 or LOC105008609 or pip5k1bb or LOC105029228 or pip5k1ba or pip5k1ca or ENSELUG00000021638.
- 1-phosphatidyl-1D-myo-inositol-5-phosphate + ATP => ADP + H+ + phosphatidylinositol-4,5-bisphosphate in the nucleus. HMR_8826, encoded by pip4k2ca or LOC105021458 or pip4k2aa or LOC105016973.
- H2O + PI pool => H+ + inositol-1-phosphate + 1,2-diacylglycerol-LD-PI pool in the nucleus. HMR_8833 (EC 3.1.4.11), encoded by LOC105017520 or LOC105031658.

Genes: plcl1, plcg1, plcd1a, plce1, plcb2, plcd3b, LOC105028902, ENSELUG00000008603, plch1, plcb3, LOC105017521, LOC105017520, LOC105031658, plcd4b, LOC105021871, plch2a, plcg2, plcd1b, plcd4a, plcd3a, plch2b, LOC105021417, LOC105019860, miox, impa2, LOC105019513, bpnt2, pik3c3, mtmr12, pikfyve, sacm1la, sacm1lb, pmpca, plppr5b, plpp7a, LOC105024395, ctdspl2a, LOC105017650, dusp11, LOC105005627, ENSELUG00000007194, nt5dc3, mtmr2, mtmr6, mtmr7a, mtmr8, ENSELUG00000011031, mtmr1a, sgpp1b, mtmr14, sgpp2, fig4a, ctdspl2b, inpp5f, zgc:77752, LOC105015111, ENSELUG00000031656, phpt1, pi4k2b, LOC105012700, pi4k2a, pi4kab, LOC105021390, pik3c2b, pik3c2a, pik3r5, ENSELUG00000026965, inpp4ab, LOC105031512, inpp4b, inpp4aa, tpte, ENSELUG00000026473, LOC105014163, LOC105022262, LOC105008609, pip5k1bb, LOC105029228, pip5k1ba, pip5k1ca, ENSELUG00000021638, inpp5e, synj1, inpp5b, ocrl, pip4p1b, ENSELUG00000012051, pip4p2, pip4k2ca, LOC105021458, pip4k2aa, LOC105016973, LOC105025897, LOC105028918, pik3r1, LOC105025378, pik3r2, LOC105021974, LOC105012281, pik3r6b, LOC105026229, pik3cd, pik3cb, pik3cg, pik3r3b, inpp5kb, inpp5ka, inpp5jb, inpp5a, inpp5ja, inpp1, itpka, itpkca, itpkcb, itpkb, minpp1b, ENSELUG00000007637, inpp5d, itpk1b, itpk1a, ENSELUG00000003019, ippk, ppip5k1b, ppip5k1a, LOC109614610, ip6k2b, ppip5k2, ip6k1, ENSELUG00000019268, ENSELUG00000020596, nudt4a, nudt4b

Subsystem: Inositol phosphate metabolism